AGORA2 Escherichia coli ERR1203920: Pyruvate metabolism
Organism: Escherichia coli ERR1203920
24 reactions and 46 genes.

- Acetaldehyde + CoA + NAD+ ⇌ Acetyl-CoA + H+ + NADH in the cytosol. acetaldehyde dehydrogenase (acetylating) (EC 1.2.1.10), encoded by ERR1203920.contigs.RAST.CDS.2989 or ERR1203920.contigs.RAST.CDS.172 or ERR1203920.contigs.RAST.CDS.2472.
- Acetyl-CoA + Carboxybiotin-carboxyl-carrier protein → Holocarboxylase (biotin covalent bound to Lys residue of apoC) + Malonyl-CoA in the cytosol. Acetyl-CoA:carbon-dioxide ligase (ADP-forming) (EC 6.4.1.2), encoded by ERR1203920.contigs.RAST.CDS.2833 and ERR1203920.contigs.RAST.CDS.481.
- Acetyl-CoA + CO2 + Reduced ferredoxin ⇌ CoA + Oxidized ferredoxin + H+ + Pyruvate in the cytosol. Pyruvate-flavodoxin oxidoreductase (EC 1.2.7.-) (EC 1.2.7.1), encoded by ERR1203920.contigs.RAST.CDS.3104.
- D-lactate + NAD+ ⇌ H+ + NADH + Pyruvate in the cytosol. D-Lactate Dehydrogenase (EC 1.1.1.28), encoded by ERR1203920.contigs.RAST.CDS.3567 or ERR1203920.contigs.RAST.CDS.3108.
- CoA + Pyruvate → Acetyl-CoA + Formate in the cytosol. pyruvate formate lyase (EC 2.3.1.54), encoded by (ERR1203920.contigs.RAST.CDS.1630 or ERR1203920.contigs.RAST.CDS.175 or ERR1203920.contigs.RAST.CDS.2073 or ERR1203920.contigs.RAST.CDS.3359 or ERR1203920.contigs.RAST.CDS.4785) or (ERR1203920.contigs.RAST.CDS.1631 or ERR1203920.contigs.RAST.CDS.3360 or ERR1203920.contigs.RAST.CDS.176 or ERR1203920.contigs.RAST.CDS.4786).
- Acetyl-CoA + phosphate ⇌ Acetyl phosphate + CoA in the cytosol. phosphotransacetylase (EC 2.3.1.8), encoded by ERR1203920.contigs.RAST.CDS.3396.
- Acetate + ATP ⇌ Acetyl phosphate + ADP in the cytosol. acetate kinase (EC 2.7.2.1), encoded by ERR1203920.contigs.RAST.CDS.3397 or ERR1203920.contigs.RAST.CDS.2074.
- Acetyl phosphate + H2O → Acetate + H+ + phosphate in the cytosol. acylphosphatase (2) (EC 3.6.1.7), encoded by ERR1203920.contigs.RAST.CDS.1570.
- Formate + H+ → CO2 + Hydrogen in the cytosol. Formate-hydrogen lyase (EC 1.2.1.2, 1.12.1.2), no gene assigned.
- H2O + Pyruvate + Ubiquinone-8 → Acetate + CO2 + Ubiquinol-8 in the cytosol. pyruvate oxidase (EC 1.2.2.2), encoded by ERR1203920.contigs.RAST.CDS.4833.
- CO2 + NADH + Succinyl-CoA → 2-Oxoglutarate + CoA + NAD+ in the cytosol. 2-Oxogluterate synthase (EC 1.2.4.2, 1.8.1.4, 2.3.1.61), encoded by (ERR1203920.contigs.RAST.CDS.4692 or ERR1203920.contigs.RAST.CDS.839) or ERR1203920.contigs.RAST.CDS.837 or (ERR1203920.contigs.RAST.CDS.4693 or ERR1203920.contigs.RAST.CDS.838).
- D-Glyceraldehyde + H+ + NADH ⇌ Glycerol + NAD+ in the cytosol. alcohol dehydrogenase (glycerol) (EC 1.1.1.1), encoded by ERR1203920.contigs.RAST.CDS.2989 or ERR1203920.contigs.RAST.CDS.952 or ERR1203920.contigs.RAST.CDS.4649 or ERR1203920.contigs.RAST.CDS.3116 or ERR1203920.contigs.RAST.CDS.421 or ERR1203920.contigs.RAST.CDS.3281 or ERR1203920.contigs.RAST.CDS.969.
- H2O + (S)-lactaldehyde + NAD+ → 2 H+ + L-lactate + NADH in the cytosol. Lactaldehyde Dehydrogenase (EC 1.2.1.22), encoded by ERR1203920.contigs.RAST.CDS.970 or ERR1203920.contigs.RAST.CDS.2587.
- 2 Ferricytochrome c + L-lactate → 2 Ferrocytochrome C + 2 H+ + Pyruvate in the cytosol. L-Lactate dehydrogenase, irreversible, encoded by ERR1203920.contigs.RAST.CDS.303 or ERR1203920.contigs.RAST.CDS.1840.
- L-lactate + Ubiquinone-8 → Pyruvate + Ubiquinol-8 in the cytosol. L-Lactate dehydrogenase (ubiquinone) (EC 1.1.2.3), encoded by ERR1203920.contigs.RAST.CDS.1840 or ERR1203920.contigs.RAST.CDS.303.
- L-lactate + Menaquinone 8 → Menaquinol 8 + Pyruvate in the cytosol. L-Lactate dehydrogenase (menaquinone) (EC 1.1.2.3), encoded by ERR1203920.contigs.RAST.CDS.303 or ERR1203920.contigs.RAST.CDS.1840.
- L-malate + NADP+ → CO2 + NADPH + Pyruvate in the cytosol. Malic Enzyme (NADP) (EC 1.1.1.40), encoded by ERR1203920.contigs.RAST.CDS.2464.
- H+ + Oxaloacetate + phosphate ⇌ CO2 + H2O + Phosphoenolpyruvate in the cytosol. phosphoenolpyruvate carboxylase, reversible (EC 4.1.1.31), encoded by ERR1203920.contigs.RAST.CDS.3364.
- glycerone + Phosphoenolpyruvate → Dihydroxyacetone phosphate + Pyruvate in the cytosol. Dihydroxyacetone phosphotransferase (EC 2.7.1.121), encoded by (ERR1203920.contigs.RAST.CDS.725 or ERR1203920.contigs.RAST.CDS.2947) or (ERR1203920.contigs.RAST.CDS.725 or ERR1203920.contigs.RAST.CDS.2947) or (ERR1203920.contigs.RAST.CDS.725 or ERR1203920.contigs.RAST.CDS.2947) or ERR1203920.contigs.RAST.CDS.2948 or (ERR1203920.contigs.RAST.CDS.725 or ERR1203920.contigs.RAST.CDS.2947) or ERR1203920.contigs.RAST.CDS.2949.
- Dihydroxyacetone phosphate → methylglyoxal + phosphate in the cytosol. Methylglyoxal Synthase (EC 4.2.3.3), encoded by ERR1203920.contigs.RAST.CDS.1576.
- Reduced glutathione + methylglyoxal → (R)-S-lactoylglutathionate(1-) in the cytosol. Lactoylglutathione Lyase (EC 4.4.1.5), encoded by ERR1203920.contigs.RAST.CDS.4045.
- H2O + (R)-S-lactoylglutathionate(1-) → Reduced glutathione + H+ + D-lactate in the cytosol. Hydroxyacylglutathione Hydrolase (EC 3.1.2.6), encoded by ERR1203920.contigs.RAST.CDS.391.
- 2 Ferricytochrome c + D-lactate → 2 Ferrocytochrome C + 2 H+ + Pyruvate in the cytosol. D-Lactate dehydrogenase irreversible (EC 1.1.2.4, 1.1.2.5), encoded by ERR1203920.contigs.RAST.CDS.3108 or ERR1203920.contigs.RAST.CDS.3567.
- D-lactate + Ubiquinone-8 → Pyruvate + Ubiquinol-8 in the cytosol. D-lactate dehydrogenase (EC 1.1.2.4), encoded by ERR1203920.contigs.RAST.CDS.3567 or ERR1203920.contigs.RAST.CDS.3108.

Genes: ERR1203920.contigs.RAST.CDS.2989, ERR1203920.contigs.RAST.CDS.172, ERR1203920.contigs.RAST.CDS.2472, ERR1203920.contigs.RAST.CDS.2833, ERR1203920.contigs.RAST.CDS.481, ERR1203920.contigs.RAST.CDS.3397, ERR1203920.contigs.RAST.CDS.2074, ERR1203920.contigs.RAST.CDS.1570, ERR1203920.contigs.RAST.CDS.4692, ERR1203920.contigs.RAST.CDS.839, ERR1203920.contigs.RAST.CDS.837, ERR1203920.contigs.RAST.CDS.4693, ERR1203920.contigs.RAST.CDS.838, ERR1203920.contigs.RAST.CDS.952, ERR1203920.contigs.RAST.CDS.4649, ERR1203920.contigs.RAST.CDS.3116, ERR1203920.contigs.RAST.CDS.421, ERR1203920.contigs.RAST.CDS.3281, ERR1203920.contigs.RAST.CDS.969, ERR1203920.contigs.RAST.CDS.725, ERR1203920.contigs.RAST.CDS.2947, ERR1203920.contigs.RAST.CDS.2948, ERR1203920.contigs.RAST.CDS.2949, ERR1203920.contigs.RAST.CDS.3108, ERR1203920.contigs.RAST.CDS.3567, ERR1203920.contigs.RAST.CDS.391, ERR1203920.contigs.RAST.CDS.970, ERR1203920.contigs.RAST.CDS.2587, ERR1203920.contigs.RAST.CDS.4045, ERR1203920.contigs.RAST.CDS.303, ERR1203920.contigs.RAST.CDS.1840, ERR1203920.contigs.RAST.CDS.2464, ERR1203920.contigs.RAST.CDS.1576, ERR1203920.contigs.RAST.CDS.1630, ERR1203920.contigs.RAST.CDS.175, ERR1203920.contigs.RAST.CDS.2073, ERR1203920.contigs.RAST.CDS.3359, ERR1203920.contigs.RAST.CDS.4785, ERR1203920.contigs.RAST.CDS.1631, ERR1203920.contigs.RAST.CDS.3360, ERR1203920.contigs.RAST.CDS.176, ERR1203920.contigs.RAST.CDS.4786, ERR1203920.contigs.RAST.CDS.3104, ERR1203920.contigs.RAST.CDS.4833, ERR1203920.contigs.RAST.CDS.3364, ERR1203920.contigs.RAST.CDS.3396